Lipoic acid metabolism - Priestia aryabhattai
KEGG pathway parh00785
Organism: Priestia aryabhattai (Prokaryotes > Bacteria > Bacilli > Priestia)
Genes are placed on KEGG's reference pathway by orthology. The organism may not use every step.
Only part of this genome's gene assignments is listed here.
Class: Metabolism > Metabolism of cofactors and vitamins

Pyruvate oxidation, pyruvate => acetyl-CoA (module M00307, complete in this genome)
1) Pyruvate + Thiamin diphosphate => 2-(alpha-Hydroxyethyl)thiamine diphosphate. Pyruvate + Thiamin diphosphate <=> 2-(alpha-Hydroxyethyl)thiamine diphosphate + CO2 (R00014, EC 1.2.4.1). Catalysed by pyruvate dehydrogenase E1 component: aceE (I5S86_27145).
2) 2-(alpha-Hydroxyethyl)thiamine diphosphate + Enzyme N6-(lipoyl)lysine <=> [Dihydrolipoyllysine-residue acetyltransferase] S-acetyldihydrolipoyllysine + Thiamin diphosphate (R03270, EC 1.2.4.1). Catalysed by pyruvate dehydrogenase E1 component: aceE.
3) [Dihydrolipoyllysine-residue acetyltransferase] S-acetyldihydrolipoyllysine => Acetyl-CoA + Enzyme N6-(dihydrolipoyl)lysine. Acetyl-CoA + Enzyme N6-(dihydrolipoyl)lysine <=> CoA + [Dihydrolipoyllysine-residue acetyltransferase] S-acetyldihydrolipoyllysine (R02569, EC 2.3.1.12). Catalysed by pyruvate dehydrogenase E2 component (dihydrolipoyllysine-residue acetyltransferase): aceF (I5S86_27150).
Alternative to steps 1-3: Pyruvate => Acetyl-CoA. Pyruvate + CoA + NAD+ <=> Acetyl-CoA + CO2 + NADH + H+ (R00209, EC 1.2.1.104). Catalysed by pyruvate dehydrogenase E1 component: aceE; dihydrolipoyl dehydrogenase: lpdA (I5S86_00470), lpdA (I5S86_20385), lpdA (I5S86_21445); pyruvate dehydrogenase E2 component (dihydrolipoyllysine-residue acetyltransferase): aceF.
4) Enzyme N6-(dihydrolipoyl)lysine <=> Enzyme N6-(lipoyl)lysine. Enzyme N6-(dihydrolipoyl)lysine + NAD+ <=> Enzyme N6-(lipoyl)lysine + NADH + H+ (R07618, EC 1.8.1.4). Catalysed by dihydrolipoyl dehydrogenase: lpdA.

Lipoic acid biosynthesis, plants and bacteria, octanoyl-ACP => dihydrolipoyl-E2/H (module M00881, complete in this genome)
1) Octanoyl-[acp] => [Lipoyl-carrier protein E2]-N6-octanoyl-L-lysine. Octanoyl-[acp] + Lipoyl-carrier protein E2 <=> [Lipoyl-carrier protein E2]-N6-octanoyl-L-lysine + Acyl-carrier protein (R12427, EC 2.3.1.181). Catalysed by lipoyl(octanoyl) transferase: lipB (I5S86_03995).
2) [Lipoyl-carrier protein E2]-N6-octanoyl-L-lysine => Enzyme N6-(dihydrolipoyl)lysine. [Lipoyl-carrier protein E2]-N6-octanoyl-L-lysine + [Fe-S] cluster scaffold protein carrying a [4Fe-4S]2+ cluster + 2 S-Adenosyl-L-methionine + 2 Reduced [2Fe-2S] ferredoxin + 8 H+ <=> Enzyme N6-(dihydrolipoyl)lysine + [Fe-S] cluster scaffold protein + 2 Hydrogen sulfide + 4 Fe2+ + 2 L-Methionine + 2 5'-Deoxyadenosine + 2 Oxidized [2Fe-2S] ferredoxin (R12423, EC 2.8.1.8). Catalysed by lipoyl synthase: lipA (I5S86_04000).
3) From the substrate of step 1: Octanoyl-[acp] => [Glycine cleavage system H]-N6-octanoyl-L-lysine. Octanoyl-[acp] + Glycine cleavage system H <=> [Glycine cleavage system H]-N6-octanoyl-L-lysine + Acyl-carrier protein (R12428, EC 2.3.1.181). Catalysed by lipoyl(octanoyl) transferase: lipB.
4) [Glycine cleavage system H]-N6-octanoyl-L-lysine => Dihydrolipoylprotein. [Glycine cleavage system H]-N6-octanoyl-L-lysine + [Fe-S] cluster scaffold protein carrying a [4Fe-4S]2+ cluster + 2 S-Adenosyl-L-methionine + 2 Reduced [2Fe-2S] ferredoxin + 8 H+ <=> Dihydrolipoylprotein + [Fe-S] cluster scaffold protein + 2 Hydrogen sulfide + 4 Fe2+ + 2 L-Methionine + 2 5'-Deoxyadenosine + 2 Oxidized [2Fe-2S] ferredoxin (R12424, EC 2.8.1.8). Catalysed by lipoyl synthase: lipA.

Glycine cleavage system (module M00621, partly present)
1) Glycine + Lipoylprotein => [Protein]-S8-aminomethyldihydrolipoyllysine + CO2. Reaction R03425.
2) [Protein]-S8-aminomethyldihydrolipoyllysine + Tetrahydrofolate <=> Dihydrolipoylprotein + 5,10-Methylenetetrahydrofolate + Ammonia (R04125, EC 2.1.2.10). Catalysed by glycine cleavage system T protein (aminomethyltransferase): gcvT (I5S86_23860), gcvT (I5S86_27860).
3) Dihydrolipoylprotein <=> Lipoylprotein. Dihydrolipoylprotein + NAD+ <=> Lipoylprotein + NADH + H+ (R03815, EC 1.8.1.4). Catalysed by dihydrolipoyl dehydrogenase: lpdA.
4) From the substrate of step 2: Glycine + Tetrahydrofolate => Ammonia + 5,10-Methylenetetrahydrofolate. Glycine + Tetrahydrofolate + NAD+ <=> 5,10-Methylenetetrahydrofolate + Ammonia + CO2 + NADH + H+ (R01221, EC 1.4.1.27). Catalysed by dihydrolipoyl dehydrogenase: lpdA; glycine cleavage system T protein (aminomethyltransferase): gcvT; glycine cleavage system H protein: gcvH (I5S86_23845), gcvH (I5S86_27855).

Further reactions
Links Enzyme N6-(dihydrolipoyl)lysine + 2-Methylpropanoyl-CoA and [Dihydrolipoyllysine-residue (2-methylpropanoyl)transferase] S-(2-methylpropanoyl)dihydrolipoyllysine. 2-Methylpropanoyl-CoA + Enzyme N6-(dihydrolipoyl)lysine <=> CoA + [Dihydrolipoyllysine-residue (2-methylpropanoyl)transferase] S-(2-methylpropanoyl)dihydrolipoyllysine (R02662, EC 2.3.1.168). Catalysed by 2-oxoisovalerate dehydrogenase E2 component (dihydrolipoyl transacylase): I5S86_21440.
Links Enzyme N6-(dihydrolipoyl)lysine + (S)-2-Methylbutanoyl-CoA and [Dihydrolipoyllysine-residue (2-methylpropanoyl)transferase] S-(2-methylbutanoyl)dihydrolipoyllysine. (S)-2-Methylbutanoyl-CoA + Enzyme N6-(dihydrolipoyl)lysine <=> CoA + [Dihydrolipoyllysine-residue (2-methylpropanoyl)transferase] S-(2-methylbutanoyl)dihydrolipoyllysine (R03174, EC 2.3.1.168). Catalysed by 2-oxoisovalerate dehydrogenase E2 component (dihydrolipoyl transacylase): I5S86_21440.
Links Enzyme N6-(dihydrolipoyl)lysine + 3-Methylbutanoyl-CoA and [Dihydrolipoyllysine-residue (2-methylpropanoyl)transferase] S-(3-methylbutanoyl)dihydrolipoyllysine. 3-Methylbutanoyl-CoA + Enzyme N6-(dihydrolipoyl)lysine <=> CoA + [Dihydrolipoyllysine-residue (2-methylpropanoyl)transferase] S-(3-methylbutanoyl)dihydrolipoyllysine (R04097, EC 2.3.1.168). Catalysed by 2-oxoisovalerate dehydrogenase E2 component (dihydrolipoyl transacylase): I5S86_21440.
2-Oxoglutarate + Thiamin diphosphate => 3-Carboxy-1-hydroxypropyl-ThPP. 2-Oxoglutarate + Thiamin diphosphate <=> 3-Carboxy-1-hydroxypropyl-ThPP + CO2 (R00621, EC 1.2.4.2). Catalysed by 2-oxoglutarate dehydrogenase E1 component: I5S86_20395.
3-Carboxy-1-hydroxypropyl-ThPP + Enzyme N6-(lipoyl)lysine <=> [Dihydrolipoyllysine-residue succinyltransferase] S-succinyldihydrolipoyllysine + Thiamin diphosphate (R03316, EC 1.2.4.2). Catalysed by 2-oxoglutarate dehydrogenase E1 component: I5S86_20395.
[Dihydrolipoyllysine-residue succinyltransferase] S-glutaryldihydrolipoyllysine => Enzyme N6-(dihydrolipoyl)lysine + Glutaryl-CoA. Glutaryl-CoA + Enzyme N6-(dihydrolipoyl)lysine <=> CoA + [Dihydrolipoyllysine-residue succinyltransferase] S-glutaryldihydrolipoyllysine (R02571, EC 2.3.1.61). Catalysed by 2-oxoglutarate dehydrogenase E2 component (dihydrolipoamide succinyltransferase): odhB (I5S86_20390).
[Dihydrolipoyllysine-residue succinyltransferase] S-succinyldihydrolipoyllysine => Succinyl-CoA + Enzyme N6-(dihydrolipoyl)lysine. Succinyl-CoA + Enzyme N6-(dihydrolipoyl)lysine <=> CoA + [Dihydrolipoyllysine-residue succinyltransferase] S-succinyldihydrolipoyllysine (R02570, EC 2.3.1.61). Catalysed by 2-oxoglutarate dehydrogenase E2 component (dihydrolipoamide succinyltransferase): odhB.

Modules complete in this genome
Pyruvate oxidation, pyruvate => acetyl-CoA (M00307)
Lipoic acid biosynthesis, plants and bacteria, octanoyl-ACP => dihydrolipoyl-E2/H (M00881)
